Organism: Compostibacillus humi. Proteins placed by automatic annotation (unreviewed entries).

Sub-pathway: malonyl-CoA from acetyl-CoA
Step 1 of 1: biotin carboxylase (EC 6.3.4.14). Genes: accC (GCM10010978_30390, A0A8J2XJ59)
  N(6)-biotinyl-L-lysyl-[protein] + hydrogencarbonate + ATP = N(6)-carboxybiotinyl-L-lysyl-[protein] + ADP + phosphate + H(+) [RHEA:13501]
Step 1 of 1: acetyl-CoA carboxytransferase (EC 2.1.3.15). Genes: accA (GCM10010978_15780, A0A8J3EJZ2), accD (GCM10010978_15790, A0A8J3EKG0)
  N(6)-carboxybiotinyl-L-lysyl-[protein] + acetyl-CoA = N(6)-biotinyl-L-lysyl-[protein] + malonyl-CoA [RHEA:54728]

Pathway: malonyl-CoA biosynthesis (lipid metabolism) in Compostibacillus humi.
